Immune System

Organism: Drosophila melanogaster
Source: Reactome R-DME-168256

Inferred computationally, by protein orthology, from the curated human pathway; names of forms and residue numbers follow that pathway's proteins.

Sub-pathways:
- Innate Immune System
- Adaptive Immune System
- Cytokine Signaling in Immune system

Members (sub-pathways included) (848): 14-3-3zeta, 6591, AMPdeam, AP-1mu, AP-2alpha, APC10, APC4, APC7, ATP6AP2, ATP8A, ATP8B, ATPCL, Abca3, Abi, Abl, Acam, Acp29AB, Acp76A, Acph-1, Act5C, Adgf-B, Agpat1, Akt, Ald1, Ald2, Aldh-III, Amph, Ank2, AnxB10, Aprt, Arl8, Arp1, Arp10, Arp2, Arp3, Arpc1, Arpc2, Arpc3A, Arpc4, Arpc5, AstA-R2, Atf-2, Atf3, Atg7, BRWD3, Bace, Bet5, Btk, C3G, CCT2, CCT8, CG10104, CG10254, CG10345, CG10353, CG10359, CG10576, CG10602, CG10651, CG11159, CG11247, CG11249, CG11275, CG11360, CG11444, CG11658, CG11977, CG12012, CG12069, CG12106, CG12229, CG12594, CG12723, CG12746, CG1299, CG13088, CG13344, CG13744, CG13898, CG14309, CG1440, CG14435, CG14879, CG1494, CG15117, CG15803, CG16756, CG16758, CG16799, CG16957, CG17019, CG17030, CG17068, CG17134, CG17272, CG17283, CG17328, CG17385, CG17600, CG17754, CG17770, CG1791, CG1801, CG1812, CG18128, CG1827, CG18278, CG1889, CG2218, CG2247, CG2258, CG2493, CG2574, CG2617, CG2681, CG2736, CG2839, CG2924, CG2964, CG30016, CG30062, CG30280, CG30281, CG30378, CG3104, CG31198, CG31213, CG31342, CG31661, CG31741, CG31759, CG31832, CG31926, CG31928, CG31960, CG32085, CG32225, CG32369, CG33128, CG33144, CG33253, CG33523, CG3356, CG33969, CG33981, CG3529, CG3556, CG3829, CG40006, CG40045, CG41378, CG42346, CG42360, CG4238, CG42816, CG4301, CG43120, CG43345, CG43366, CG43367, CG43672, CG44014, CG4467, CG44838, CG5023, CG5024, CG5071, CG5087, CG5276, CG5335, CG5440, CG5447, CG5550, CG5641, CG5823, CG5849, CG5860, CG5863, CG5886, CG5946, CG5961, CG6052, CG6508, CG6724, CG6788, CG6867, CG6891, CG6938, CG6966, CG7058, CG7069, CG7148, CG7220, CG7227, CG7362, CG7656, CG7668, CG7694, CG7798, CG7882, CG8072, CG8132, CG8170, CG8188, CG8202, CG8353, CG8483, CG8492, CG8642, CG8908, CG9003, CG9044, CG9095, CG9257, CG9380, CG9427, CG9485, CG9500, CG9981, CREG, CadN, Caf1-55, CalpA, CalpB, CalpC, Cam, CanA-14F, CanA1, CanB2, Cand1, Cat, Cbl, Cdc16, Cdc23, Cdc27, Cdc42, Cdc50, Cdk1, Cdk12, Cdk4, Cep290, Charon, Cht10, Cht11, Cht12, Cht2, Cht4, Cht5, Cht6, Cht7, Cht8, Cht9, Cirl, CkIIbeta, Corin, CrebB, Crk, Csp, Ctl2, CtsB, CtsF, CtsL1, CtsL3, CtsL4, Cubn2, Cul1, Cul2, Cul3, Cul5, CycD, Cyfip, DIP1, Damm, Dark, Dcp-1, Decay, Dera, Dhc64C, Dif, Dlc90F, Dlic, Dok, Dredd, Drice, Dus2, E(z), ERp44, Eato, Ect3, Eip63F-1, EloB, EloC, EndoB, Epac, FBXO11, Faf2, Fatp1, Fatp2, Fatp3, Fbw5, Fbxl4, Fbxl7, Fer1HCH, Fer2LCH, Fer3HCH, Fkbp12, Fkbp59, Fs(2)Ket, Fuca, GILT1, GILT2, GILT3, GMF, Gal, Gdi, Gel, Glut1, Glyp, Gp93, Gyg, HERC2, HSPC300, HUWE1, Hakai, Hasp, Hecw, Hem, Herc4, Hex-A, Hex-C, Hex-t1, Hex-t2, Hgsnat, His2Av, His2B, His3, His3.3A, His3.3B, His4, Hk, Hsc70-4, Hsp83, IA-2, IKKbeta, IKKepsilon, IRSp53, Idgf1, Idgf2, Idgf3, Idgf4, Idgf5, Idgf6, Idh, Irbp, Iru, Ist1, ItgaPS4, ItgaPS5, Itgbn, Itpr, JIL-1, Kap-alpha1, Kcmf1, Keap1, Kpc1, Kpc2, Ktch, Ktl, Ku80, LIMK1, LManII, LPCAT, Lamp1, Lamtor1, Lamtor2, Lamtor3, Lar, Lerp, Lis-1, Lpt, Lst8, Ltn1, LysB, LysD, LysE, LysP, LysS, LysX, MAPk-Ak2, MSBP, Mayo, Meltrin, Mer, Mgstl, Mkk4, Mkp3, Mkrn1, Mmp1, Mmp2, Mo25, Mp20, Mrgn1, MstProx, Mvl, Myd88, ND-B14.5B, NFAT, Naprt, Nct, Nedd4, Nep3, Nepl16, Nepl3, Nepl5, Nepl6, Nepl7, Nepl8, Nepl9, Nle, Nlp, Nos, Npc2b, ORMDL, Oatp26F, Oatp33Ea, Oatp33Eb, Oatp58Da, Oatp58Db, Oatp58Dc, Oatp74D, Ost48, Ostgamma, P58IPK, PEK, PGRP-LA, PGRP-LB, PGRP-LC, PGRP-LD, PGRP-LE, PGRP-LF, PGRP-SA, PGRP-SB1, PGRP-SB2, PGRP-SC1a, PGRP-SC1b, PGRP-SC2, PGRP-SD, POSH, Paf-AHalpha, Pak, Pak3, Patj, Pbgs, Pdk1, Pdxk, Pfk, Pgcl, Pgi, Pglym78, Pgm1, Pgm2a, Pi3K21B, Pi3K92E, Pka-C1, Pka-C2, Pkc53E, Pkc98E, Pkcdelta, Pld, Pld3, Pli, Pp2A-29B, Pp2B-14D, Ppa, Prosalpha1, Prosalpha2, Prosalpha3, Prosalpha4, Prosalpha4T1, Prosalpha4T2, Prosalpha5, Prosalpha6, Prosalpha7, Prosbeta1, Prosbeta2, Prosbeta2R1, Prosbeta2R2, Prosbeta3, Prosbeta4, Prosbeta5, Prosbeta5R1, Prosbeta5R2, Prosbeta7, Prx4, Prx6a, Psa, Psn, Pten, Ptp4E, Ptp61F, Pvr, Pxn, PyK, Q9VPU1, Qsox1, REG, RNF220, RNaseX25, Rab10, Rab14, Rab18, Rab26, Rab27, Rab3, Rab4, Rab5, Rab6, Rab7, Rab9, Rac1, Raf, Rap1, Rap2l, RapGAP1, Ras85D, Rbbp5, Rchy1, Regnase-1, Rel, Rhau, Rho1, RhoGAP16F, RhoGAP18B, Rme-8, Roc1a, Roc2, Rok, Rop, RpL40, RpS27A, Rpn1, Rpn11, Rpn12, Rpn13, Rpn2, Rpn3, Rpn5, Rpn6, Rpn7, Rpn8, Rpn9, Rpt1, Rpt2, Rpt3, Rpt4, Rpt5, Rpt6, S6kII, SCAR, STUB1, Sap-r, Sar1, Scamp, Sclp, Sec23, Sec24AB, Sec24CD, Shc, Sin1, Sk1, Skp2, SkpA, Slik, Smurf, Snap24, Snap25, Snap29, Snmp1, Snmp2, Sos, Spn100A, Spn27A, Spn28B, Spn28Da, Spn28Db, Spn28F, Spn31A, Spn38F, Spn42Da, Spn42Db, Spn42Dc, Spn42Dd, Spn42De, Spn43Aa, Spn43Ab, Spn43Ad, Spn47C, Spn53F, Spn55B, Spn75F, Spn77Ba, Spn77Bb, Spn77Bc, Spn85F, Spn88Ea, Spn88Eb, Src42A, Srp14, Stat92E, Stim, Sting, Strica, Su(P), Su(dx), Su(z)12, Surf4, Svip, Syb, Syngr, Syx1A, Syx4, TER94, TFAM, TM4SF, Tak1, Tmem63, Toll-4, Toll-9, TpnC25D, TpnC4, TpnC41C, TpnC47D, TpnC73F, TppII, Traf6, Trim9, Trpgamma, Trx2, Tsf1, Tsf2, Tsf3, Tsp26A, Tsp29Fa, Tsp33B, Tsp3A, Tsp42Ek, Tsp66A, Tsp68C, Tsp86D, Uba1, Uba3, Uba5, Ubc10, Ubc2, Ubc4, Ubc6, Ubc7, Ubc84D, UbcE2H, UbcE2M, Ube3a, Ube4A, Ubi-p5E, Ubi-p63E, Ubr1, Uev1A, Ufl1, Vap33, Vav, Vdup1, Vha100-1, Vha100-2, Vha100-3, Vha100-4, Vha100-5, Vha13, Vha14-1, Vha16-1, Vha26, Vha36-1, Vha44, Vha55, Vha68-2, VhaAC39-1, VhaAC39-2, VhaM9.7-a, VhaM9.7-b, VhaM9.7-c, VhaM9.7-d, VhaPPA1-1, VhaSFD, Vhl, Vinc, Ype, Zn72D, a, abo, abs, alpha-Spec, arg, ari-2, arm, ash2, awd, axed, azot, bel, ben, beta-Man, betaCOP, betaTub56D, betaTub60D, betaTub65B, betaTub97EF, blanks, boi, bor, brm, bsk, cact, capt, cathD, crq, csw, ctp, ctrip, cyp33, dbo, dgrn, dia, dl, dnr1, dome, dos, drk, dsb, eEF1alpha2, eEF2, eff, elgi, emp, escl, fabp, flz, for, foxo, frma, fs(1)h, fzr, fzy, gukh, gus, hig, hop, iPLA2-VIA, ida, if, ifc, ihog, inaC, inaD, isoQC, kappaB-Ras, kay, kel, key, kuz, l(3)72Dp, ldd, lectin-30A, lic, lmgA, loqs, m-cup, mTor, mahj, mbc, mdy, mei-P26, mew, mib2, mle, mmd, mr, mre11, mts, mys, nAChRalpha1, nAChRalpha2, nAChRalpha3, nAChRalpha4, nAChRbeta1, nAChRbeta2, nAChRbeta3, nSyb, nec, nej, ninaD, nompC, nopo, p120ctn, p38a, p38b, p38c, p53, park, pes, pll, poe, prtp, puf, pwn, qua, r2d2, ras, rdx, rictor, rl, santa-maria, scb, scrib, shtd, sina, sinah, sl, snama, sona, stops, stumps, subdued, sut1, sut2, sut3, trbl, trp, trpl, trr, trx, unc-13-4A, unk, vih, wash, wdb, wds, wech, wkd, wrd, yps